Galactose metabolism in Lelliottia amnigena
Subsystem of Lelliottia_amnigena_S4_bc4_testmultiplegenomes (TheMEMOLab/SalmonMicrobialGenomeAtlas_SMGA), a genome-scale metabolic model of Lelliottia amnigena. It holds 10 reactions and 12 genes.

1. galactonate dehydratase (GALCTND), EC 4.2.1.140, 4.2.1.6
   D-Galactonate → 2-Dehydro-3-deoxy-D-galactonate + H2O  (cytosol)
   Genes: Lelliottia_amnigena_S4_bc4__testmultiplegenomes.RAST.CDS.2398

2. 2-dehydro-3-deoxygalactonokinase (DDGALK), EC 2.7.1.178, 2.7.1.58
   2-Dehydro-3-deoxy-D-galactonate + ATP → 2-Dehydro-3-deoxy-D-galactonate 6-phosphate + ADP + H+  (cytosol)
   Genes: Lelliottia_amnigena_S4_bc4__testmultiplegenomes.RAST.CDS.2396

3. 2-dehydro-3-deoxy-6-phosphogalactonate aldolase (DDPGALA), EC 4.1.2.21, 4.1.2.55
   2-Dehydro-3-deoxy-D-galactonate 6-phosphate ⇌ Glyceraldehyde 3-phosphate + Pyruvate  (cytosol)
   Genes: Lelliottia_amnigena_S4_bc4__testmultiplegenomes.RAST.CDS.2397

4. Tagatose-bisphosphate aldolase (TGBPA), EC 4.1.2.40
   D-Tagatose 1,6-biphosphate ⇌ Dihydroxyacetone phosphate + Glyceraldehyde 3-phosphate  (cytosol)
   Genes: Lelliottia_amnigena_S4_bc4__testmultiplegenomes.RAST.CDS.1747 or Lelliottia_amnigena_S4_bc4__testmultiplegenomes.RAST.CDS.1753

5. b-galactosidase (LACZ), EC 3.2.1.108, 3.2.1.23
   H2O + Lactose → D-Galactose + D-glucose  (cytosol)
   Genes: Lelliottia_amnigena_S4_bc4__testmultiplegenomes.RAST.CDS.3367

6. Galactokinase (GALK)
   ATP + D-Galactose → ADP + D-galactopyranose 1-phosphate + H+  (cytosol)
   Genes: Lelliottia_amnigena_S4_bc4__testmultiplegenomes.RAST.CDS.3662

7. Galactose-1-Phosphate Uridylyltransferase (GALT), EC 2.7.7.10, 2.7.7.64
   D-galactopyranose 1-phosphate + H+ + UTP ⇌ Diphosphate + UDP-D-galactose(2-)  (cytosol)
   Genes: Lelliottia_amnigena_S4_bc4__testmultiplegenomes.RAST.CDS.3663

8. UDPglucose 4-Epimerase (UDPG4E), EC 5.1.3.2
   UDPglucose ⇌ UDP-D-galactose(2-)  (cytosol)
   Genes: Lelliottia_amnigena_S4_bc4__testmultiplegenomes.RAST.CDS.4512 or Lelliottia_amnigena_S4_bc4__testmultiplegenomes.RAST.CDS.3664

9. UDPglucose-Hexose-1-Phosphate Uridylyltransferase (UGLT), EC 2.7.7.12
   D-galactopyranose 1-phosphate + UDPglucose ⇌ D-Glucose 1-phosphate + UDP-D-galactose(2-)  (cytosol)
   Genes: Lelliottia_amnigena_S4_bc4__testmultiplegenomes.RAST.CDS.3663

10. UTP-Glucose-1-Phosphate Uridylyltransferase (GALU)
   D-Glucose 1-phosphate + H+ + UTP ⇌ Diphosphate + UDPglucose  (cytosol)
   Genes: Lelliottia_amnigena_S4_bc4__testmultiplegenomes.RAST.CDS.733 or Lelliottia_amnigena_S4_bc4__testmultiplegenomes.RAST.CDS.317